Organism: Microlunatus soli. Proteins placed by automatic annotation (unreviewed entries).

Sub-pathway: 1-deoxy-D-xylulose 5-phosphate from D-glyceraldehyde 3-phosphate and pyruvate
Step 1 of 1: 1-deoxy-D-xylulose-5-phosphate synthase (EC 2.2.1.7). Genes: dxs (SAMN04489812_6145, A0A1H2AQJ0)
  D-glyceraldehyde 3-phosphate + pyruvate + H(+) = 1-deoxy-D-xylulose 5-phosphate + CO2 [RHEA:12605]

Pathway: 1-deoxy-D-xylulose 5-phosphate biosynthesis (metabolic intermediate biosynthesis) in Microlunatus soli.
